MapMan bin: Nucleotide metabolism > deoxynucleotides > salvage pathway > nucleoside diphosphate kinase
Species: Prasinoderma coloniale
Database: MapMan bin assignment (PLAZA 5.0)
Identifier: 6.3.2.4
Parent bin: Nucleotide metabolism > deoxynucleotides > salvage pathway

Genes assigned to this bin (1):
- PRCOL_00002559
